Oxalate degradation in Thiemannella venezuelensis

Class: Metabolic intermediate degradation. Proteins placed by automatic annotation (unreviewed entries).

Sub-pathway: CO(2) and formate from oxalate
Step 1 of 2: formyl-CoA transferase (EC 2.8.3.16). Genes: frc (FHS22_003728, A0A841D7H2)
  formyl-CoA + oxalate = oxalyl-CoA + formate [RHEA:16545]
